Escherichia coli RTdelA_B_UU3

Carbohydrate-active enzymes of this genome, by CAZy family (locus or protein name [GenBank protein]).
Taxonomy ID: 562
Lineage: cellular organisms; Bacteria; Pseudomonadati; Pseudomonadota; Gammaproteobacteria; Enterobacterales; Enterobacteriaceae; Escherichia
Glycoside Hydrolases (GH) in 42 proteins; GlycosylTransferases (GT) in 42 proteins; Carbohydrate Esterases (CE) in 5 proteins; Carbohydrate-Binding Modules (CBM) in 10 proteins

GH1
  CQ840_15715 [AXA10253.1]
  CQ840_20205 [AXA11064.1]
  CQ840_14750 [AXA11815.1]
GH2
  CQ840_08880 [AXA09020.1]
  CQ840_16670 [AXA10426.1]
GH3
  CQ840_06015 [AXA08523.1]
  CQ840_11650 [AXA09516.1]
GH4
  CQ840_09510 [AXA09133.1]
  CQ840_22335 [AXA11438.1]
GH8
  CQ840_19115 [AXA10867.1]
GH13
  CQ840_22985 (TreC) [AXA11557.1]
  CQ840_07190 [AXA08721.1]
  CQ840_19355 [AXA10910.1]
  CQ840_10540 [AXA09322.1]
GH23
  CQ840_13950 [AXA09940.1]
  CQ840_06505 [AXA08605.1]
  CQ840_16050 [AXA10315.1]
  CQ840_23875 [AXA11706.1]
GH23+CBM50+CBM50
  CQ840_01095 [AXA07664.1]
GH24
  CQ840_03005 [AXA07997.1]
  CQ840_08535 [AXA08960.1]
GH25
  CQ840_11480 [AXA09486.1]
GH31
  CQ840_21010 [AXA11199.1]
  CQ840_19830 [AXA10998.1]
GH37
  CQ840_19040 (TreF) [AXA10855.1]
  CQ840_06525 (TreA) [AXA08609.1]
GH38
  CQ840_04000 [AXA08165.1]
GH43+CBM91
  CQ840_01435 [AXA07715.1]
GH63
  CQ840_16690 [AXA10430.1]
GH65
  CQ840_07225 [AXA08728.1]
GH73
  CQ840_05885 (FlgJ) [AXA08497.1]
GH77
  CQ840_18480 [AXA10750.1]
GH102
  CQ840_15245 [AXA10170.1]
GH186
  CQ840_05725 (MdoG) [AXA11751.1]
  CQ840_07820 (MdoD) [AXA08831.1]
GHnc
  CQ840_19350 [AXA10909.1]
  CQ840_05965 [AXA08513.1]
GT2
  CQ840_12855 [AXA09740.1]
  CQ840_05580 (PgaC) [AXA08442.1]
  CQ840_12345 [AXA09642.1]
  CQ840_11240 [AXA09440.1]
  CQ840_19125 (BcsA) [AXA10869.1]
  CQ840_19620 [AXA10958.1]
  CQ840_11260 [AXA09444.1]
  CQ840_01970 [AXA07806.1]
  CQ840_05730 [AXA08466.1]
GT4
  CQ840_19685 [AXA10971.1]
  CQ840_11185 (WcaL) [AXA09429.1]
  CQ840_19700 [AXA10974.1]
  CQ840_11250 (WcaC) [AXA09442.1]
  CQ840_11215 (WcaI) [AXA09435.1]
  CQ840_11120 [AXA09417.1]
GT5
  CQ840_18545 [AXA10762.1]
GT8
  CQ840_19680 [AXA10970.1]
  CQ840_19675 [AXA10969.1]
GT9
  CQ840_19660 [AXA10966.1]
  CQ840_19650 [AXA10964.1]
  CQ840_19705 [AXA10975.1]
  CQ840_19645 [AXA10963.1]
GT19
  CQ840_00945 [AXA07641.1]
GT20
  CQ840_10375 [AXA09294.1]
GT26
  CQ840_20575 [AXA11126.1]
GT28
  CQ840_00455 (MurG) [AXA07547.1]
GT30
  CQ840_19710 [AXA10976.1]
GT35
  CQ840_18485 [AXA10751.1]
  CQ840_18540 [AXA10761.1]
GT51
  CQ840_13750 [AXA09901.1]
  CQ840_18360 [AXA10730.1]
  CQ840_17340 [AXA10544.1]
  CQ840_00770 (MrcB) [AXA07608.1]
GT56
  CQ840_20565 [AXA11124.1]
GT73
  CQ840_19665 [AXA10967.1]
GT83
  CQ840_12360 [AXA09645.1]
GT113
  CQ840_11130 [AXA09419.1]
GT119
  CQ840_03495 [AXA08084.1]
  CQ840_00450 [AXA07546.1]
GT120
  CQ840_20570 [AXA11125.1]
GT121
  CQ840_19655 [AXA10965.1]
GT131
  CQ840_11135 [AXA09420.1]
CE4+GH153
  CQ840_05585 (PgaB) [AXA08443.1]
CE8
  CQ840_04220 [AXA08199.1]
CE9
  CQ840_03700 [AXA08116.1]
CE11
  CQ840_00485 (LpxC) [AXA07553.1]
CEnc
  CQ840_23400 [AXA11866.1]
CBM5+CBM5+CBM5+CBM5+CBM5+GH18
  CQ840_18045 [AXA10672.1]
CBM34+GH13
  CQ840_02185 [AXA07844.1]
CBM48+GH13
  CQ840_18560 [AXA10765.1]
  CQ840_18555 [AXA10764.1]
CBM50
  CQ840_15525 [AXA10216.1]
  CQ840_14495 [AXA10034.1]
  CQ840_14885 [AXA10100.1]
  CQ840_10175 [AXA09257.1]